A KEGG organism pathway
Organism: Exiguobacterium acetylicum (Prokaryotes > Bacteria > Bacilli > Exiguobacterium)
The steps and any description are KEGG's general ones. This genome's genes are matched to them by orthology.

## Reactions
- L-Leucine <=> 4-Methyl-2-oxopentanoate. L-Leucine + 2-Oxoglutarate <=> 4-Methyl-2-oxopentanoate + L-Glutamate (R01090, EC 2.6.1.42). Catalysed by branched-chain amino acid aminotransferase: KKI46_02780.
- 4-Methyl-2-oxopentanoate + Thiamin diphosphate => 3-Methyl-1-hydroxybutyl-ThPP. 4-Methyl-2-oxopentanoate + Thiamin diphosphate <=> 3-Methyl-1-hydroxybutyl-ThPP + CO2 (R07601, EC 1.2.4.4). Catalysed by 2-oxoisovalerate dehydrogenase E1 component subunit alpha: KKI46_05005, pdhA (KKI46_02240); 2-oxoisovalerate dehydrogenase E1 component subunit beta: KKI46_05010, KKI46_02235.
- 3-Methyl-1-hydroxybutyl-ThPP + Enzyme N6-(lipoyl)lysine <=> [Dihydrolipoyllysine-residue (2-methylpropanoyl)transferase] S-(3-methylbutanoyl)dihydrolipoyllysine + Thiamin diphosphate (R07602, EC 1.2.4.4). Catalysed by 2-oxoisovalerate dehydrogenase E1 component subunit alpha: KKI46_05005, pdhA; 2-oxoisovalerate dehydrogenase E1 component subunit beta: KKI46_05010, KKI46_02235.
- [Dihydrolipoyllysine-residue (2-methylpropanoyl)transferase] S-(3-methylbutanoyl)dihydrolipoyllysine => 3-Methylbutanoyl-CoA + Enzyme N6-(dihydrolipoyl)lysine. 3-Methylbutanoyl-CoA + Enzyme N6-(dihydrolipoyl)lysine <=> CoA + [Dihydrolipoyllysine-residue (2-methylpropanoyl)transferase] S-(3-methylbutanoyl)dihydrolipoyllysine (R04097, EC 2.3.1.168). Catalysed by 2-oxoisovalerate dehydrogenase E2 component (dihydrolipoyl transacylase): KKI46_05015, KKI46_02230.
- Enzyme N6-(dihydrolipoyl)lysine => Enzyme N6-(lipoyl)lysine. Enzyme N6-(dihydrolipoyl)lysine + NAD+ <=> Enzyme N6-(lipoyl)lysine + NADH + H+ (R07618, EC 1.8.1.4). Catalysed by dihydrolipoyl dehydrogenase: KKI46_02225, lpdA (KKI46_05000), lpdA (KKI46_11200).
- (S)-Methylmalonyl-CoA <=> (R)-Methylmalonyl-CoA. (R)-Methylmalonyl-CoA <=> (S)-Methylmalonyl-CoA (R02765, EC 5.1.99.1). Catalysed by methylmalonyl-CoA/ethylmalonyl-CoA epimerase: mce (KKI46_03025).
- L-Leucine <=> 4-Methyl-2-oxopentanoate. L-Leucine + H2O + NAD+ <=> 4-Methyl-2-oxopentanoate + Ammonia + NADH + H+ (R01088, EC 1.4.1.9). Catalysed by leucine dehydrogenase: KKI46_04990.
- 3-Methyl-2-oxobutanoic acid + Thiamin diphosphate => 2-Methyl-1-hydroxypropyl-ThPP. 3-Methyl-2-oxobutanoic acid + Thiamin diphosphate <=> 2-Methyl-1-hydroxypropyl-ThPP + CO2 (R07599, EC 1.2.4.4). Catalysed by 2-oxoisovalerate dehydrogenase E1 component subunit alpha: KKI46_05005, pdhA; 2-oxoisovalerate dehydrogenase E1 component subunit beta: KKI46_05010, KKI46_02235.
- 2-Methyl-1-hydroxypropyl-ThPP + Enzyme N6-(lipoyl)lysine <=> [Dihydrolipoyllysine-residue (2-methylpropanoyl)transferase] S-(2-methylpropanoyl)dihydrolipoyllysine + Thiamin diphosphate (R07600, EC 1.2.4.4). Catalysed by 2-oxoisovalerate dehydrogenase E1 component subunit alpha: KKI46_05005, pdhA; 2-oxoisovalerate dehydrogenase E1 component subunit beta: KKI46_05010, KKI46_02235.
- (S)-3-Methyl-2-oxopentanoic acid + Thiamin diphosphate => 2-Methyl-1-hydroxybutyl-ThPP. (S)-3-Methyl-2-oxopentanoic acid + Thiamin diphosphate <=> 2-Methyl-1-hydroxybutyl-ThPP + CO2 (R07603, EC 1.2.4.4). Catalysed by 2-oxoisovalerate dehydrogenase E1 component subunit alpha: KKI46_05005, pdhA; 2-oxoisovalerate dehydrogenase E1 component subunit beta: KKI46_05010, KKI46_02235.
- Enzyme N6-(lipoyl)lysine + 2-Methyl-1-hydroxybutyl-ThPP => [Dihydrolipoyllysine-residue (2-methylpropanoyl)transferase] S-(2-methylbutanoyl)dihydrolipoyllysine + Thiamin diphosphate. 2-Methyl-1-hydroxybutyl-ThPP + Enzyme N6-(lipoyl)lysine <=> [Dihydrolipoyllysine-residue (2-methylpropanoyl)transferase] S-(2-methylbutanoyl)dihydrolipoyllysine + Thiamin diphosphate (R07604, EC 1.2.4.4). Catalysed by 2-oxoisovalerate dehydrogenase E1 component subunit alpha: KKI46_05005, pdhA; 2-oxoisovalerate dehydrogenase E1 component subunit beta: KKI46_05010, KKI46_02235.
- [Dihydrolipoyllysine-residue (2-methylpropanoyl)transferase] S-(2-methylbutanoyl)dihydrolipoyllysine => (S)-2-Methylbutanoyl-CoA + Enzyme N6-(dihydrolipoyl)lysine. (S)-2-Methylbutanoyl-CoA + Enzyme N6-(dihydrolipoyl)lysine <=> CoA + [Dihydrolipoyllysine-residue (2-methylpropanoyl)transferase] S-(2-methylbutanoyl)dihydrolipoyllysine (R03174, EC 2.3.1.168). Catalysed by 2-oxoisovalerate dehydrogenase E2 component (dihydrolipoyl transacylase): KKI46_05015, KKI46_02230.
- 2-Methylacetoacetyl-CoA => Propanoyl-CoA + Acetyl-CoA. Propanoyl-CoA + Acetyl-CoA <=> CoA + 2-Methylacetoacetyl-CoA (R00927, EC 2.3.1.16). Catalysed by acetyl-CoA acyltransferase: KKI46_12890.
- Acetyl-CoA <=> Acetoacetyl-CoA. 2 Acetyl-CoA <=> CoA + Acetoacetyl-CoA (R00238, EC 2.3.1.16, 2.3.1.9). Catalysed by acetyl-CoA C-acetyltransferase: KKI46_06200; acetyl-CoA acyltransferase: KKI46_12890.
- [Dihydrolipoyllysine-residue (2-methylpropanoyl)transferase] S-(2-methylpropanoyl)dihydrolipoyllysine => 2-Methylpropanoyl-CoA + Enzyme N6-(dihydrolipoyl)lysine. 2-Methylpropanoyl-CoA + Enzyme N6-(dihydrolipoyl)lysine <=> CoA + [Dihydrolipoyllysine-residue (2-methylpropanoyl)transferase] S-(2-methylpropanoyl)dihydrolipoyllysine (R02662, EC 2.3.1.168). Catalysed by 2-oxoisovalerate dehydrogenase E2 component (dihydrolipoyl transacylase): KKI46_05015, KKI46_02230.
- (S)-3-Hydroxyisobutyrate <=> (S)-Methylmalonate semialdehyde. (S)-3-Hydroxyisobutyrate + NAD+ <=> (S)-Methylmalonate semialdehyde + NADH + H+ (R05066, EC 1.1.1.31). Catalysed by 3-hydroxyisobutyrate dehydrogenase: KKI46_14470, KKI46_06080.
- (S)-Methylmalonate semialdehyde => Methylmalonate. (S)-Methylmalonate semialdehyde + NAD+ + H2O <=> Methylmalonate + NADH + H+ (R03869, EC 1.2.1.3). Catalysed by aldehyde dehydrogenase (NAD+): KKI46_02290, KKI46_03290.
- Acetoacetate <=> Acetoacetyl-CoA. Succinyl-CoA + Acetoacetate <=> Succinate + Acetoacetyl-CoA (R00410, EC 2.8.3.5). Catalysed by 3-oxoacid CoA-transferase subunit A: KKI46_06185; 3-oxoacid CoA-transferase subunit B: KKI46_06190.
- L-Valine <=> 3-Methyl-2-oxobutanoic acid. L-Valine + 2-Oxoglutarate <=> 3-Methyl-2-oxobutanoic acid + L-Glutamate (R01214, EC 2.6.1.42). Catalysed by branched-chain amino acid aminotransferase: KKI46_02780.
- L-Valine <=> 3-Methyl-2-oxobutanoic acid. L-Valine + H2O + NAD+ <=> 3-Methyl-2-oxobutanoic acid + Ammonia + NADH + H+ (R01434, EC 1.4.1.9). Catalysed by leucine dehydrogenase: KKI46_04990.
- L-Isoleucine <=> (S)-3-Methyl-2-oxopentanoic acid. L-Isoleucine + 2-Oxoglutarate <=> (S)-3-Methyl-2-oxopentanoic acid + L-Glutamate (R02199, EC 2.6.1.42). Catalysed by branched-chain amino acid aminotransferase: KKI46_02780.

The pathway described above: Valine, leucine and isoleucine degradation - Exiguobacterium acetylicum
KEGG pathway eace00280
Class: Metabolism > Amino acid metabolism
